# D-Amino acid metabolism - Dickeya dadantii 3937
KEGG pathway ddd00470
Organism: Dickeya dadantii 3937 (Prokaryotes > Bacteria > Enterobacteria > Dickeya)
Derived from the reference map by orthology, which does not show that the pathway is active here.
Class: Metabolism > Metabolism of other amino acids

## Reactions
* D-Ornithine <=> 5-Amino-2-oxopentanoic acid. D-Ornithine + 2-Oxo acid <=> 5-Amino-2-oxopentanoic acid + D-Amino acid (R02459, EC 2.6.1.21). Catalysed by D-alanine transaminase: Dda3937_00800, dat (Dda3937_02409).
* D-Arginine <=> 5-Guanidino-2-oxopentanoate. D-Arginine + 2-Oxo acid <=> 5-Guanidino-2-oxopentanoate + D-Amino acid (R02924, EC 2.6.1.21). Catalysed by D-alanine transaminase: Dda3937_00800, dat.
* L-Alanine <=> D-Alanine (R00401, EC 5.1.1.1). Catalysed by alanine racemase: alr (Dda3937_03446).
* D-Alanine <=> Pyruvate. D-Alanine + 2-Oxoglutarate <=> Pyruvate + D-Glutamate (R01148, EC 2.6.1.21). Catalysed by D-alanine transaminase: Dda3937_00800, dat.
* D-Alanine => D-Alanyl-D-alanine. ATP + 2 D-Alanine <=> ADP + Orthophosphate + D-Alanyl-D-alanine (R01150, EC 6.3.2.4). Catalysed by D-alanine-D-alanine ligase: ddlA (Dda3937_01186).
* D-Alanine <=> Pyruvate. D-Amino acid + Pyruvate <=> 2-Oxo acid + D-Alanine (R01344, EC 2.6.1.21). Catalysed by D-alanine transaminase: Dda3937_00800, dat.
* D-Alanine => O-D-Alanyl-poly(ribitol phosphate). ATP + D-Alanine + Poly(ribitol phosphate) <=> AMP + Diphosphate + O-D-Alanyl-poly(ribitol phosphate) (R02718, EC 6.1.1.13). Catalysed by D-alanine--poly(phosphoribitol) ligase subunit 1: Dda3937_03194, Dda3937_03212, Dda3937_03211; D-alanine--poly(phosphoribitol) ligase subunit 2: Dda3937_03193.
* L-Aspartate <=> D-Aspartate (R00491, EC 5.1.1.13). Catalysed by aspartate racemase: Dda3937_00744, Dda3937_02690.
* D-Glutamate => UDP-N-acetylmuramoyl-L-alanyl-D-glutamate. ATP + UDP-N-acetylmuramoyl-L-alanine + D-Glutamate <=> ADP + Orthophosphate + UDP-N-acetylmuramoyl-L-alanyl-D-glutamate (R02783, EC 6.3.2.9). Catalysed by UDP-N-acetylmuramoylalanine--D-glutamate ligase: murD (Dda3937_02440).
* D-Glutamate => N-Acetyl-D-glutamate. D-Glutamate + Acetyl-CoA <=> N-Acetyl-D-glutamate + CoA (R13096, EC 2.3.1.-). Catalysed by D-glutamate N-acetyltransferase: Dda3937_03254, Dda3937_00798.
* N-Acetyl-D-glutamate <=> N-Acetyl-L-glutamate (R13097, EC 5.1.1.25). Catalysed by L-Ala-D/L-Glu epimerase / N-acetyl-D-glutamate racemase: ycjG (Dda3937_03253), Dda3937_00799.
* L-Glutamate <=> D-Glutamate (R00260, EC 5.1.1.3). Catalysed by glutamate racemase: murI (Dda3937_03898).
* D-Serine <=> Pyruvate. D-Serine <=> Pyruvate + Ammonia (R00221, EC 4.3.1.18). Catalysed by D-serine dehydratase: dsdA (Dda3937_01146).
* D-Phenylalanine => Phenylpyruvate. D-Phenylalanine + H2O + Quinone <=> Phenylpyruvate + Ammonia + Hydroquinone (R01374, EC 1.4.5.1). Catalysed by D-amino-acid dehydrogenase: dadA (Dda3937_02928).
* D-Phenylalanine <=> Phenylpyruvate. D-Phenylalanine + 2-Oxoglutarate <=> Phenylpyruvate + D-Glutamate (R01582, EC 2.6.1.21). Catalysed by D-alanine transaminase: Dda3937_00800, dat.
* LL-2,6-Diaminoheptanedioate <=> meso-2,6-Diaminoheptanedioate (R02735, EC 5.1.1.7). Catalysed by diaminopimelate epimerase: dapF (Dda3937_00297).
* meso-2,6-Diaminoheptanedioate => L-Lysine. meso-2,6-Diaminoheptanedioate <=> L-Lysine + CO2 (R00451, EC 4.1.1.20). Catalysed by diaminopimelate decarboxylase: acsE (Dda3937_02853), lysA (Dda3937_02577), virA (Dda3937_03216).
* D-Lysine => 6-Amino-2-oxohexanoate. D-Lysine + 2-Oxo acid <=> 6-Amino-2-oxohexanoate + D-Amino acid (R02851, EC 2.6.1.21). Catalysed by D-alanine transaminase: Dda3937_00800, dat.
